Fatty acid beta-oxidation in Halalkalibacter krulwichiae

Class: Lipid metabolism. Proteins placed by automatic annotation (unreviewed entries).

Member: 3-hydroxyacyl-CoA dehydrogenase (EC 1.1.1.35). Genes: fadN (BkAM31D_20240, A0A1X9MEV7)
  a (3S)-3-hydroxyacyl-CoA + NAD(+) = a 3-oxoacyl-CoA + NADH + H(+) [RHEA:22432]
